A KEGG organism pathway
Organism: Roseimaritima multifibrata (Prokaryotes > Bacteria > Planctomycetota > Roseimaritima)
Derived from the reference map by orthology, which does not show that the pathway is active here.

[Reactions]
- 3-Hydroxyanthranilate => Cinnavalininate. 2 3-Hydroxyanthranilate + 4 Oxygen <=> Cinnavalininate + 2 Superoxide + 2 Hydrogen peroxide + 2 H+ (R02670, EC 1.11.1.21, 1.11.1.6). Catalysed by catalase: katA (FF011L_27030); catalase-peroxidase: katG (FF011L_34690).
- Indole-3-acetaldehyde => Indole-3-acetate. Indole-3-acetaldehyde + NAD+ + H2O <=> Indole-3-acetate + NADH + H+ (R02678, EC 1.2.1.3). Catalysed by aldehyde dehydrogenase (NAD+): feaB (FF011L_37840), puuC (FF011L_42840).
- 2-Oxoadipate => Glutaryl-CoA. 2-Oxoadipate + CoA + NAD+ <=> Glutaryl-CoA + CO2 + NADH + H+ (R01933, EC 1.2.1.-). Catalysed by dihydrolipoyl dehydrogenase: lpdA (FF011L_36060), lpd (FF011L_52670); 2-oxoglutarate dehydrogenase E2 component (dihydrolipoamide succinyltransferase): sucB (FF011L_15240).
- Crotonoyl-CoA => (S)-3-Hydroxybutanoyl-CoA. (S)-3-Hydroxybutanoyl-CoA <=> Crotonoyl-CoA + H2O (R03026, EC 4.2.1.17). Catalysed by 3-hydroxyacyl-CoA dehydrogenase / enoyl-CoA hydratase / 3-hydroxybutyryl-CoA epimerase: fadJ (FF011L_41290); 3-hydroxyacyl-CoA dehydrogenase / enoyl-CoA hydratase / 3-hydroxybutyryl-CoA epimerase / enoyl-CoA isomerase: fadB (FF011L_41610).
- (S)-3-Hydroxybutanoyl-CoA => Acetoacetyl-CoA. (S)-3-Hydroxybutanoyl-CoA + NAD+ <=> Acetoacetyl-CoA + NADH + H+ (R01975, EC 1.1.1.35). Catalysed by 3-hydroxyacyl-CoA dehydrogenase / enoyl-CoA hydratase / 3-hydroxybutyryl-CoA epimerase: fadJ; 3-hydroxyacyl-CoA dehydrogenase / enoyl-CoA hydratase / 3-hydroxybutyryl-CoA epimerase / enoyl-CoA isomerase: fadB.
- Acetoacetyl-CoA => Acetyl-CoA. 2 Acetyl-CoA <=> CoA + Acetoacetyl-CoA (R00238, EC 2.3.1.16, 2.3.1.9). Catalysed by acetyl-CoA C-acetyltransferase: thlA_1 (FF011L_41280), thlA_2 (FF011L_50370).
- 5-Hydroxyindoleacetaldehyde => 5-Hydroxyindoleacetate. 5-Hydroxyindoleacetaldehyde + NAD+ + H2O <=> 5-Hydroxyindoleacetate + H+ + NADH (R04903, EC 1.2.1.3). Catalysed by aldehyde dehydrogenase (NAD+): feaB, puuC.

The pathway described above: Tryptophan metabolism - Roseimaritima multifibrata
KEGG pathway rml00380
Class: Metabolism > Amino acid metabolism
